EMBL GEMs Bradyrhizobium lablabi GAS522: Carbohydrates and related molecules
Organism: Bradyrhizobium lablabi GAS522
10 reactions and 8 genes.
The model file names no subsystems; reactions are grouped by the subsystem or pathway that their identifiers have in BiGG, VMH, KEGG or MetaCyc, so a group may be only a fragment of its pathway.

1. Aldehyde dehydrogenase  propanal  NAD (ALDD3)
   H2O + NAD+ + Propanal -> 2 H+ + NADH + Propionate (n-C3:0)  (cytosol)
   Genes: WP_074823527.1

2. Aldehyde dehydrogenase  aminoacetaldehyde  NAD (ALDD31_1)
   H2O + NAD+ + Aminoacetaldehyde -> Glycine + H+ + NADH  (cytosol)
   Genes: WP_074823527.1

3. Aldehyde dehydrogenase  hexanal  NAD (ALDD6), EC 1.2.1.3, 1.2.1.36, 1.2.1.48
   H2O + NAD+ + Hexanal -> 2 H+ + Hexanoate (n-C6:0) + NADH  (cytosol)
   Genes: WP_074823527.1

4. FORAMD, EC 3.5.1.49
   H2O + Formamide -> Formate + Ammonium  (cytosol)
   Genes: WP_074822373.1 or WP_074825892.1

5. Galactarate dehydratase (GALCTD_1), EC 4.2.1.42
   D Galactarate -> H2O + 5 Dehydro 4 deoxy D glucarate  (cytosol)
   Genes: WP_074826719.1

6. 5 dehydro 4 deoxyglucarate aldolase (GLCRAL_1), EC 4.1.2.20
   5 Dehydro 4 deoxy D glucarate -> Pyruvate + 2 Hydroxy 3 oxopropanoate  (cytosol)

7. 2 hydroxy 3 oxopropionate reductase  NAD (HOXPRx), EC 1.1.1, 1.1.1.60
   (R)-Glycerate + NAD+ <-> H+ + NADH + 2 Hydroxy 3 oxopropanoate  (cytosol)
   Genes: WP_074827989.1

8. Methyl cis aconitase (MCA)
   2-Methylcitrate <-> Methylisocitrate  (cytosol)
   Genes: WP_079587417.1

9. Maltodextrin glucosidase  dextrin (MLTG6)
   2 H2O + Dextrin -> 2 D-Glucose  (cytosol)
   Genes: WP_074819912.1

10. Tartrate decarboxylase (TARTDC), EC 4.1.1.73
   H+ + L-tartrate -> CO2 + (R)-Glycerate  (cytosol)
   Genes: WP_074826132.1